L-threonine biosynthesis in Aphanomyces euteiches

Class: Amino-acid biosynthesis. Proteins placed by automatic annotation (unreviewed entries).

Sub-pathway: L-threonine from L-aspartate
Step 1 of 5: aspartate kinase (EC 2.7.2.4). Genes: Ae201684_010107 (A0A6G0WYT6), Ae201684_005273 (A0A6G0XFU7), Ae201684_000500 (A0A6G0XY20)
  L-aspartate + ATP = 4-phospho-L-aspartate + ADP [RHEA:23776]
Step 2 of 5: aspartate-semialdehyde dehydrogenase (EC 1.2.1.11). Genes: Ae201684_008904 (A0A6G0X3E6)
  L-aspartate 4-semialdehyde + phosphate + NADP(+) = 4-phospho-L-aspartate + NADPH + H(+) [RHEA:24284]
Step 3 of 5: homoserine dehydrogenase (EC 1.1.1.3). Genes: Ae201684_010796 (A0A6G0WX43)
  L-homoserine + NADP(+) = L-aspartate 4-semialdehyde + NADPH + H(+) [RHEA:15761]
Step 4 of 5: homoserine kinase (EC 2.7.1.39). Genes: Ae201684_010478 (A0A6G0WXY2)
  L-homoserine + ATP = O-phospho-L-homoserine + ADP + H(+) [RHEA:13985]
